A KEGG organism pathway
Organism: Carlito syrichta (Philippine tarsier) (Eukaryotes > Animals > Mammals > Primates)
Projected from a reference pathway through KEGG orthologs, so not all of it need apply to this organism.

Interactions and regulation (reference wiring, genes placed by orthology)
- GSTP1 has lost its interaction with 2-Amino-1-methyl-6-phenylimidazo[4,5-b]pyridine.
- CDKN1B has lost its interaction with the complex of CDK2 + CCNE1/CCNE2.
- The complex of CDK2 + CCNE1/CCNE2 phosphorylates RB1.
- PTEN has lost its interaction with Phosphatidylinositol-3,4,5-trisphosphate.
- E2F1/E2F2/E2F3 dissociates from RB1.
- EGF group (EGF, PDGFA, PDGFB, PDGFC, PDGFD, IGF1) activates EGFR group (EGFR, FGFR1, PDGFRA, ERBB2, INSRR, IGF1R, PDGFRB, FGFR2).
- EGFR group activates PIK3CD group (PIK3CD, PIK3CA, PIK3CB, PIK3R1, PIK3R3) and GRB2.
- PIK3CD group activates PDPK1 and AKT1/AKT2/103254239 [AKT] via Phosphatidylinositol-3,4,5-trisphosphate.
- PDPK1 activates AKT1/AKT2/103254239 [AKT] by phosphorylation.
- AKT1/AKT2/103254239 [AKT] activates 103250373 [MDM2], CHUK/IKBKB/IKBKG and MTOR by phosphorylation.
- AKT1/AKT2/103254239 [AKT] inhibits CASP9, FOXO1, CDKN1A, CDKN1B and GSK3B by phosphorylation.
- CHUK/IKBKB/IKBKG phosphorylates NFKBIA.
- 103250373 [MDM2] inhibits TP53.
- GSK3B inhibits ATF4 group (ATF4, CREB1, CREB5, CREB3L3, CREB3L4, CREB3L2, CREB3L1, CREB3) and CTNNB1 by phosphorylation.
- ATF4 group inhibits EP300/CREBBP.
- EP300/CREBBP has lost its interaction with TP53.
- CTNNB1 inhibits EP300/CREBBP.
- CTNNB1 activates TCF7 group (TCF7, TCF7L2, LEF1, 103266761 [TCF7L1]).
- TCF7 group induces expression of CCND1.
- GRB2 activates SOS1/SOS2.
- SOS1/SOS2 activates HRAS/KRAS/NRAS.
- HRAS/KRAS/NRAS activates BRAF/RAF1/ARAF.
- BRAF/RAF1/ARAF activates MAP2K1/103251709 [MAP2K2] by phosphorylation.
- MAP2K1/103251709 [MAP2K2] activates MAPK1/MAPK3 by phosphorylation.
- MAPK1/MAPK3 acts indirectly on AR.
- NFKB1/RELA dissociates from NFKBIA.
- NFKB1/RELA induces expression of BCL2.
- Dihydrotestosterone activates the complex of AR + HSP90AA1/HSP90AB1/HSP90B1.
- The complex of AR + HSP90AA1/HSP90AB1/HSP90B1 activates AR.
- Testosterone activates the complex of AR + HSP90AA1/HSP90AB1/HSP90B1.
- Progesterone/Flutamide/Estradiol-17beta activates the complex of AR + HSP90AA1/HSP90AB1/HSP90B1.

Genes
- PIK3CD (103251553): phosphatidylinositol 4,5-bisphosphate 3-kinase catalytic subunit delta isoform isoform X1 [K00922; EC 2.7.1.153]
- PIK3CA (103266233): phosphatidylinositol 4,5-bisphosphate 3-kinase catalytic subunit alpha isoform [K00922; EC 2.7.1.153]
- PIK3CB (103276054): phosphatidylinositol 4,5-bisphosphate 3-kinase catalytic subunit beta isoform isoform X2 [K00922; EC 2.7.1.153]
- PTEN (103274296): phosphatidylinositol 3,4,5-trisphosphate 3-phosphatase and dual-specificity protein phosphatase PTEN isoform X1 [K01110; EC 3.1.3.16, 3.1.3.48, 3.1.3.67]
- PLAT (103256845): tissue-type plasminogen activator [K01343; EC 3.4.21.68]
- PLAU (103271491): urokinase-type plasminogen activator isoform X1 [K01348; EC 3.4.21.73]
- 103277140: stromelysin-1 [K01394; EC 3.4.24.17]
- MMP9 (103260266): matrix metalloproteinase-9 [K01403; EC 3.4.24.35]
- CTNNB1 (103258755): catenin beta-1 isoform X1 [K02105]
- BCL2 (103274703): apoptosis regulator Bcl-2 [K02161]
- CDK2 (103266414): cyclin-dependent kinase 2 isoform X1 [K02206; EC 2.7.11.22]
- NFKB1 (103274648): nuclear factor NF-kappa-B p105 subunit isoform X1 [K02580]
- TCF7 (103268315): transcription factor 7 isoform X4 [K02620]
- PIK3R1 (103262537): phosphatidylinositol 3-kinase regulatory subunit alpha isoform X2 [K02649]
- PIK3R3 (103272136): phosphatidylinositol 3-kinase regulatory subunit gamma isoform X2 [K02649]
- HRAS (103250130): GTPase HRas isoform X1 [K02833]
- GSK3B (103258382): glycogen synthase kinase-3 beta [K03083; EC 2.7.11.26]
- SOS1 (103270607): son of sevenless homolog 1 isoform X1 [K03099]
- SOS2 (103276422): son of sevenless homolog 2 isoform X2 [K03099]
- HSP90AA1 (103266451): heat shock protein HSP 90-alpha [K04079]
- HSP90AB1 (103271234): heat shock protein HSP 90-beta isoform X2 [K04079]
- EGF (103267942): LOW QUALITY PROTEIN: pro-epidermal growth factor [K04357]
- PDGFA (103255351): platelet-derived growth factor subunit A [K04359]
- EGFR (103268107): epidermal growth factor receptor [K04361; EC 2.7.10.1]
- FGFR1 (103274944): fibroblast growth factor receptor 1 isoform X1 [K04362; EC 2.7.10.1]
- PDGFRA (103249185): platelet-derived growth factor receptor alpha [K04363; EC 2.7.10.1]
- GRB2 (103275922): growth factor receptor-bound protein 2 isoform X1 [K04364]
- BRAF (103271179): serine/threonine-protein kinase B-raf [K04365; EC 2.7.11.1]
- RAF1 (103263745): RAF proto-oncogene serine/threonine-protein kinase isoform X3 [K04366; EC 2.7.11.1]
- MAP2K1 (103277453): dual specificity mitogen-activated protein kinase kinase 1 [K04368; EC 2.7.12.2]
- 103251709: dual specificity mitogen-activated protein kinase kinase 2 [K04369; EC 2.7.12.2]
- MAPK1 (103265435): mitogen-activated protein kinase 1 isoform X1 [K04371; EC 2.7.11.24]
- MAPK3 (103274188): mitogen-activated protein kinase 3 [K04371; EC 2.7.11.24]
- ATF4 (103267309): cyclic AMP-dependent transcription factor ATF-4 isoform X2 [K04374]
- IL1R2 (103259326): interleukin-1 receptor type 2 [K04387]
- CASP9 (103260483): caspase-9 [K04399; EC 3.4.22.62]
- TP53 (103264637): cellular tumor antigen p53 [K04451]
- 103254239: RAC-gamma serine/threonine-protein kinase [K04456; EC 2.7.11.1]
- AKT1 (103257728): LOW QUALITY PROTEIN: RAC-alpha serine/threonine-protein kinase [K04456; EC 2.7.11.1]
- AKT2 (103263958): RAC-beta serine/threonine-protein kinase [K04456; EC 2.7.11.1]
- CHUK (103263189): inhibitor of nuclear factor kappa-B kinase subunit alpha [K04467; EC 2.7.11.10]
- 103266761: transcription factor 7-like 1 [K04490]
- TCF7L2 (103256089): transcription factor 7-like 2 isoform X3 [K04491]
- LEF1 (103252452): lymphoid enhancer-binding factor 1 isoform X2 [K04492]
- EP300 (103271980): histone acetyltransferase p300 [K04498; EC 2.3.1.48]
- CREBBP (103273679): CREB-binding protein isoform X1 [K04498; EC 2.3.1.48]
- CCND1 (103252197): G1/S-specific cyclin-D1 [K04503]
- 103269071: metabotropic glutamate receptor 1 [K04603]
- GRM5 (103268803): metabotropic glutamate receptor 5 [K04604]
- NFKBIA (103273993): NF-kappa-B inhibitor alpha [K04734]
- RELA (103252103): transcription factor p65 [K04735]
- ERBB2 (103251030): receptor tyrosine-protein kinase erbB-2 [K05083; EC 2.7.10.1]
- INSRR (103251203): insulin receptor-related protein [K05086; EC 2.7.10.1]
- IGF1R (103257652): insulin-like growth factor 1 receptor [K05087; EC 2.7.10.1]
- PDGFRB (103263367): platelet-derived growth factor receptor beta [K05089; EC 2.7.10.1]
- FGFR2 (103250719): fibroblast growth factor receptor 2 isoform X1 [K05093; EC 2.7.10.1]
- PDGFC (103265612): platelet-derived growth factor C isoform X1 [K05450]
- PDGFD (103267441): platelet-derived growth factor D [K05450]
- IGF1 (103264539): insulin-like growth factor I isoform X1 [K05459]
- CREB1 (103252293): cyclic AMP-responsive element-binding protein 1 isoform X1 [K05870]
- PDPK1 (103265584): 3-phosphoinositide-dependent protein kinase 1 [K06276; EC 2.7.11.1]
- RB1 (103259274): retinoblastoma-associated protein [K06618]
- E2F3 (103260979): transcription factor E2F3 [K06620]
- CDKN1B (103264812): LOW QUALITY PROTEIN: cyclin-dependent kinase inhibitor 1B [K06624]
- CDKN1A (103266974): cyclin-dependent kinase inhibitor 1 [K06625]
- CCNE1 (103267956): G1/S-specific cyclin-E1 [K06626]
- CCNE2 (103277250): G1/S-specific cyclin-E2 isoform X1 [K06626]
- 103250373: E3 ubiquitin-protein ligase Mdm2-like [K06643; EC 2.3.2.27]
- FOXO1 (103260494): forkhead box protein O1 [K07201]
- MTOR (103272291): serine/threonine-protein kinase mTOR [K07203; EC 2.7.11.1]
- IKBKB (103256847): inhibitor of nuclear factor kappa-B kinase subunit beta isoform X1 [K07209; EC 2.7.11.10]
- IKBKG (103255498): NF-kappa-B essential modulator [K07210]
- KRAS (103263630): GTPase KRas isoform X2 [K07827]
- NRAS (103259236): GTPase NRas [K07828]
- AR (103266662): androgen receptor [K08557]
- ARAF (103270865): serine/threonine-protein kinase A-Raf isoform X1 [K08845; EC 2.7.11.1]
- CREB5 (103273492): cyclic AMP-responsive element-binding protein 5 isoform X2 [K09047]
- CREB3L3 (103249547): LOW QUALITY PROTEIN: cyclic AMP-responsive element-binding protein 3-like protein 3 [K09048]
- CREB3L4 (103252136): cyclic AMP-responsive element-binding protein 3-like protein 4 [K09048]
- CREB3L2 (103257302): cyclic AMP-responsive element-binding protein 3-like protein 2 [K09048]
- CREB3L1 (103263755): cyclic AMP-responsive element-binding protein 3-like protein 1 [K09048]
- CREB3 (103265465): cyclic AMP-responsive element-binding protein 3 isoform X1 [K09048]
- ZEB1 (103267140): zinc finger E-box-binding homeobox 1 [K09299]
- E2F2 (103264171): transcription factor E2F2 [K09389]
- ERG (103259110): transcriptional regulator ERG isoform X1 [K09435]
- HSP90B1 (103266484): endoplasmin isoform X2 [K09487]
- TMPRSS2 (103271090): transmembrane protease serine 2 [K09633; EC 3.4.21.122]
- SRD5A2 (103254233): 3-oxo-5-alpha-steroid 4-dehydrogenase 2 [K12344; EC 1.3.1.22]
- 103249894: folate receptor beta [K13649]
- FOLR3 (103268497): folate receptor gamma isoform X1 [K13649]
- 103271758: folate receptor alpha [K13649]
- 103271409: LOW QUALITY PROTEIN: glutamate carboxypeptidase 2-like [K14592; EC 3.4.17.21]
- SLC19A1 (103263906): solute carrier family 19 (folate transporter), member 1 [K14609]
- SLC46A1 (103269132): MFS transporter, PCFT/HCP family, solute carrier family 46 (folate transporter), member 1 [K14613]
- 103260890: ETS translocation variant 5 isoform X1 [K15593]
- SPINT1 (103275321): Kunitz-type protease inhibitor 1 [K15619]
- PDGFB (103250983): platelet-derived growth factor subunit B [K17386]
- E2F1 (103253965): transcription factor E2F1 [K17454]
- GSTP1 (103252256): LOW QUALITY PROTEIN: glutathione S-transferase P [K23790; EC 2.5.1.18]

Name of this pathway: Prostate cancer - Carlito syrichta (Philippine tarsier)
KEGG pathway csyr05215
Class: Human Diseases > Cancer: specific types
